DUMP biosynthesis in Acidovorax temperans

Class: Pyrimidine metabolism. Proteins placed by automatic annotation (unreviewed entries).

Sub-pathway: dUMP from dCTP (dUTP route)
Step 1 of 2: dCTP deaminase (EC 3.5.4.13). Genes: dcd (RP29_06615, A0A0D7KDK0)
  dCTP + H2O + H(+) = dUTP + NH4(+) [RHEA:22680]
Step 2 of 2: dUTP diphosphatase (EC 3.6.1.23). Genes: dut (RP29_17205, A0A0D7K5V4)
  dUTP + H2O = dUMP + diphosphate + H(+) [RHEA:10248]
